Methylglyoxal Metabolism in Thalassobius gelatinovorus CECT 4357
Subsystem of EMBL GEMs Thalassobius gelatinovorus CECT 4357, a genome-scale metabolic model of Thalassobius gelatinovorus CECT 4357. It holds 4 reactions and 3 genes.
The model file names no subsystems; reactions are grouped by the subsystem or pathway that their identifiers have in BiGG, VMH, KEGG or MetaCyc, so a group may be only a fragment of its pathway.

1. Methylglyoxal synthase (MGSA), EC 4.2.3.3
   Dihydroxyacetone phosphate -> Methylglyoxal + Phosphate  (cytosol)
   Genes: none (spontaneous)

2. L-Lactaldehyde:NADP+ 1-oxidoreductase (LALDO3), EC 1.2.1.49
   H+ + Methylglyoxal + Nicotinamide adenine dinucleotide phosphate - reduced -> L-Lactaldehyde + Nicotinamide adenine dinucleotide phosphate  (cytosol)

3. Lactoylglutathione lyase (LGTHL), EC 4.4.1.5
   Reduced glutathione + Methylglyoxal -> (R)-S-Lactoylglutathione  (cytosol)
   Genes: WP_058263810.1 or WP_058264341.1

4. Hydroxyacylglutathione hydrolase (GLYOX), EC 3.1.2.6
   H2O + (R)-S-Lactoylglutathione -> Reduced glutathione + H+ + D-Lactate  (cytosol)
   Genes: WP_074646898.1